# Cell cycle organisation > organelle division > mitochondrion and peroxisome division > dynamin-like protein (DRP3)

Organism: Davidia involucrata
Source: MapMan bin assignment (PLAZA 5.0)

Genes assigned to this bin (5):
- Dinv10230
- Dinv13565
- Dinv16009
- Dinv16417
- Dinv24142

Identifier: 13.6.2.1
Parent bin: Cell cycle organisation > organelle division > mitochondrion and peroxisome division
